Coenzyme A biosynthesis in Chryseobacterium cheonjiense

Class: Cofactor biosynthesis. Proteins placed by automatic annotation (unreviewed entries).

Sub-pathway: CoA from (R)-pantothenate
Step 1 of 5: pantothenate kinase (EC 2.7.1.33). Genes: coaX (HHL20_12350, A0A7Y0FJ88)
  (R)-pantothenate + ATP = (R)-4'-phosphopantothenate + ADP + H(+) [RHEA:16373]
Step 3 of 5: phosphopantothenoylcysteine decarboxylase (EC 4.1.1.36); phosphopantothenate--cysteine ligase (CTP) (EC 6.3.2.5). Genes: coaBC (HHL20_12495, A0A7Y0FJE1)
  N-[(R)-4-phosphopantothenoyl]-L-cysteine + H(+) = (R)-4'-phosphopantetheine + CO2 [RHEA:16793]
  (R)-4'-phosphopantothenate + L-cysteine + CTP = N-[(R)-4-phosphopantothenoyl]-L-cysteine + CMP + diphosphate + H(+) [RHEA:19397]
Step 4 of 5: pantetheine-phosphate adenylyltransferase (EC 2.7.7.3). Genes: coaD (HHL20_00185, A0A7Y0A351)
  (R)-4'-phosphopantetheine + ATP + H(+) = 3'-dephospho-CoA + diphosphate [RHEA:19801]
Step 5 of 5: dephospho-CoA kinase (EC 2.7.1.24). Genes: coaE (HHL20_15545, A0A7Y0FJP4)
  3'-dephospho-CoA + ATP = ADP + CoA + H(+) [RHEA:18245]
